A KEGG organism pathway
Organism: Propionimicrobium sp. PCR01-08-3 (Prokaryotes > Bacteria > Actinomycetota > Propionimicrobium)
Derived from the reference map by orthology, which does not show that the pathway is active here.

Reaction sequence 1 (genes listed for only part of it):
1) L-Aspartate => 4-Phospho-L-aspartate. ATP + L-Aspartate <=> ADP + 4-Phospho-L-aspartate (R00480, EC 2.7.2.4). Catalysed by aspartate kinase: QQ658_11620.
2) 4-Phospho-L-aspartate => L-Aspartate 4-semialdehyde. L-Aspartate 4-semialdehyde + Orthophosphate + NADP+ <=> 4-Phospho-L-aspartate + NADPH + H+ (R02291, EC 1.2.1.11). Catalysed by aspartate-semialdehyde dehydrogenase: QQ658_11020.
3) L-Aspartate 4-semialdehyde <=> L-Homoserine. L-Homoserine + NAD+ <=> L-Aspartate 4-semialdehyde + NADH + H+ (R01773, EC 1.1.1.3). Catalysed by homoserine dehydrogenase: QQ658_05530. Alternatively: L-Homoserine + NADP+ <=> L-Aspartate 4-semialdehyde + NADPH + H+ (R01775, EC 1.1.1.3). Catalysed by homoserine dehydrogenase: QQ658_05530.
4) L-Homoserine <=> O-Succinyl-L-homoserine. Succinyl-CoA + L-Homoserine <=> CoA + O-Succinyl-L-homoserine (R01777, EC 2.3.1.46). Catalysed by homoserine O-acetyltransferase/O-succinyltransferase: QQ658_07325.
5) O-Succinyl-L-homoserine => L-Cystathionine. O-Succinyl-L-homoserine + L-Cysteine <=> L-Cystathionine + Succinate (R03260, EC 2.5.1.48). Catalysed by cystathionine gamma-synthase: metB (QQ658_00385).
6) From the product of step 3: L-Homoserine => O-Phospho-L-homoserine. Reaction R01771. No gene is listed for this step.
7) O-Phospho-L-homoserine => L-Cystathionine. Reaction R13363. No gene is listed for this step.
8) L-Cystathionine => L-Homocysteine. L-Cystathionine + H2O <=> L-Homocysteine + Ammonia + Pyruvate (R01286, EC 4.4.1.13). Catalysed by cysteine-S-conjugate beta-lyase: QQ658_12560.
9) L-Homocysteine => L-Methionine. 5-Methyltetrahydrofolate + L-Homocysteine <=> Tetrahydrofolate + L-Methionine (R00946, EC 2.1.1.13). Catalysed by 5-methyltetrahydrofolate--homocysteine methyltransferase: metH (QQ658_06125).

Reaction sequence 2:
1) L-Serine <=> O-Acetyl-L-serine. L-Serine + Acetyl-CoA <=> O-Acetyl-L-serine + CoA (R00586, EC 2.3.1.30). Catalysed by serine O-acetyltransferase: cysE (QQ658_02555).
2) O-Acetyl-L-serine + Hydrogen sulfide => L-Cysteine. O-Acetyl-L-serine + Hydrogen sulfide <=> L-Cysteine + Acetate (R00897, EC 2.5.1.47). Catalysed by cysteine synthase: cysK (QQ658_02560), cysK (QQ658_13890).

Reaction sequence 3 (genes listed for only part of it):
1) L-Methionine => S-Adenosyl-L-methionine. Orthophosphate + Diphosphate + S-Adenosyl-L-methionine <=> ATP + L-Methionine + H2O (R00177, EC 2.5.1.6). Catalysed by S-adenosylmethionine synthetase: metK (QQ658_06055).
2) S-Adenosyl-L-methionine => S-Adenosyl-L-homocysteine. Reaction R04858. No gene is listed for this step.
3) S-Adenosyl-L-homocysteine => L-Homocysteine. S-Adenosyl-L-homocysteine + H2O <=> Adenosine + L-Homocysteine (R00192, EC 3.13.2.1). Catalysed by adenosylhomocysteinase: ahcY (QQ658_02905).
4) L-Serine + L-Homocysteine => L-Cystathionine. Reaction R01290. No gene is listed for this step.

Further reactions:
- 5'-Methylthioadenosine => 5-Methylthio-D-ribose. 5'-Methylthioadenosine + H2O <=> Adenine + 5-Methylthio-D-ribose (R01401, EC 3.2.2.9). Catalysed by adenosylhomocysteine nucleosidase: QQ658_13585.
- 5-Methylthio-D-ribose => S-Methyl-5-thio-D-ribose 1-phosphate. ATP + 5-Methylthio-D-ribose <=> ADP + S-Methyl-5-thio-D-ribose 1-phosphate (R04143, EC 2.7.1.100). Catalysed by 5-methylthioribose kinase: mtnK (QQ658_13010).
- 5'-Methylthioadenosine => S-Methyl-5-thio-D-ribose 1-phosphate. 5'-Methylthioadenosine + Orthophosphate <=> Adenine + S-Methyl-5-thio-D-ribose 1-phosphate (R01402, EC 2.4.2.28). Catalysed by purine-nucleoside/S-methyl-5'-thioadenosine phosphorylase / adenosine deaminase: QQ658_08885.
- S-Methyl-5-thio-D-ribose 1-phosphate <=> S-Methyl-5-thio-D-ribulose 1-phosphate (R04420, EC 5.3.1.23). Catalysed by methylthioribose-1-phosphate isomerase: mtnA (QQ658_13030).
- 4-Methylthio-2-oxobutanoic acid => L-Methionine. 4-Methylthio-2-oxobutanoic acid + L-Glutamate <=> L-Methionine + 2-Oxoglutarate (R07396, EC 2.6.1.57). Catalysed by aromatic-amino-acid transaminase: QQ658_02010.
- S-Adenosyl-L-homocysteine => S-Ribosyl-L-homocysteine. S-Adenosyl-L-homocysteine + H2O <=> S-Ribosyl-L-homocysteine + Adenine (R00194, EC 3.2.2.9). Catalysed by adenosylhomocysteine nucleosidase: QQ658_13585.
- Methanethiol => L-Methionine. O-Acetyl-L-homoserine + Methanethiol <=> L-Methionine + Acetate (R00651, EC 2.5.1.49). Catalysed by O-acetylhomoserine (thiol)-lyase: QQ658_07330.
- L-Homoserine => O-Acetyl-L-homoserine. Acetyl-CoA + L-Homoserine <=> CoA + O-Acetyl-L-homoserine (R01776, EC 2.3.1.31). Catalysed by homoserine O-acetyltransferase/O-succinyltransferase: QQ658_07325.
- O-Acetyl-L-homoserine => L-Homocysteine. O-Acetyl-L-homoserine + Hydrogen sulfide <=> L-Homocysteine + Acetate (R01287, EC 2.5.1.49). Catalysed by O-acetylhomoserine (thiol)-lyase: QQ658_07330.
- O-Acetyl-L-homoserine => L-Homocysteine. O-Acetyl-L-homoserine + Thiosulfate + Thioredoxin + H+ <=> L-Homocysteine + Sulfite + Thioredoxin disulfide + Acetate (R02026). Catalysed by cystathionine gamma-synthase: metB; O-acetylhomoserine (thiol)-lyase: QQ658_07330.
- O-Acetyl-L-homoserine => L-Cystathionine. O-Acetyl-L-homoserine + L-Cysteine <=> L-Cystathionine + Acetate (R03217, EC 2.5.1.48). Catalysed by cystathionine gamma-synthase: metB.
- O-Succinyl-L-homoserine => 2-Oxobutanoate. O-Succinyl-L-homoserine + H2O <=> 2-Oxobutanoate + Succinate + Ammonia (R00999, EC 2.5.1.48). Catalysed by cystathionine gamma-synthase: metB.
- 2-Oxobutanoate <=> (S)-2-Aminobutanoate. (S)-2-Aminobutanoate + 2-Oxoglutarate <=> 2-Oxobutanoate + L-Glutamate (R10991, EC 2.6.1.42). Catalysed by branched-chain amino acid aminotransferase: QQ658_04525, QQ658_13440.
- O-Succinyl-L-homoserine => L-Homocysteine. O-Succinyl-L-homoserine + Hydrogen sulfide <=> L-Homocysteine + Succinate (R01288, EC 2.5.1.48). Catalysed by cystathionine gamma-synthase: metB.
- L-Cysteine <=> Pyruvate. L-Cysteine + H2O <=> Hydrogen sulfide + Pyruvate + Ammonia (R00782, EC 4.4.1.13). Catalysed by cysteine-S-conjugate beta-lyase: QQ658_12560.
- Mercaptopyruvate => 3-Mercaptolactate. 3-Mercaptolactate + NAD+ <=> Mercaptopyruvate + NADH + H+ (R03104, EC 1.1.1.27). Catalysed by L-lactate dehydrogenase: QQ658_13305, QQ658_14460.
- Mercaptopyruvate => Pyruvate. Mercaptopyruvate + Thioredoxin <=> Hydrogen sulfide + Pyruvate + Thioredoxin disulfide (R03105, EC 2.8.1.2). Catalysed by thiosulfate/3-mercaptopyruvate sulfurtransferase: QQ658_11235.
- L-Cysteine <=> D-Cysteine (R00903, EC 5.1.1.10). Catalysed by amino-acid racemase: QQ658_07390.
- L-Cystine => Thiocysteine. L-Cystine + H2O <=> Pyruvate + Ammonia + Thiocysteine (R02408, EC 4.4.1.13). Catalysed by cysteine-S-conjugate beta-lyase: QQ658_12560.
- L-Serine => Dehydroalanine. L-Serine <=> Dehydroalanine + H2O (R00590, EC 4.3.1.17). Catalysed by L-serine dehydratase: QQ658_08200.
- O-Phospho-L-serine <=> 3-Phosphonooxypyruvate. O-Phospho-L-serine + 2-Oxoglutarate <=> 3-Phosphonooxypyruvate + L-Glutamate (R04173, EC 2.6.1.52). Catalysed by phosphoserine aminotransferase: serC (QQ658_14330).
- 3-Phosphonooxypyruvate <=> 3-Phospho-D-glycerate. 3-Phospho-D-glycerate + NAD+ <=> 3-Phosphonooxypyruvate + NADH + H+ (R01513, EC 1.1.1.95). Catalysed by D-3-phosphoglycerate dehydrogenase / 2-oxoglutarate reductase: serA (QQ658_05465), QQ658_10385, QQ658_14325.
- O-Phospho-L-serine => L-Cysteine. O-Phospho-L-serine + Hydrogen sulfide <=> L-Cysteine + Orthophosphate (R07274, EC 2.5.1.47). Catalysed by cysteine synthase: cysK.
- (2R)-3-Sulfolactate <=> 3-Sulfopyruvate. (2R)-3-Sulfolactate + NAD+ <=> 3-Sulfopyruvate + NADH + H+ (R07136, EC 1.1.1.37). Catalysed by malate dehydrogenase: QQ658_02645.

Compounds on the reference map, across all species:
S-Adenosyl-L-methionine; S-Adenosyl-L-homocysteine; Pyruvate; L-Alanine; L-Aspartate; Glutathione; Sulfate; L-Serine; L-Methionine; Sulfite; L-Cysteine; 2-Oxobutanoate; L-Homocysteine; 5'-Methylthioadenosine; 3-Phospho-D-glycerate; L-Homoserine; Hydrogen sulfide; Methanethiol; L-Aspartate 4-semialdehyde; L-Cystine; L-Cysteate; 3-Sulfino-L-alanine; D-Cysteine; Mercaptopyruvate; O-Acetyl-L-serine; O-Phospho-L-serine; O-Acetyl-L-homoserine; O-Succinyl-L-homoserine; S-Adenosylmethioninamine; 4-Methylthio-2-oxobutanoic acid; 1-Aminocyclopropane-1-carboxylate; L-Homocystine; Thiocysteine; Dehydroalanine; L-Cystathionine; (S)-2-Aminobutanoate; L-Methionine S-oxide; 4-Phospho-L-aspartate; 5-Methylthio-D-ribose; N-Formylmethionine; 3-Phosphonooxypyruvate; S-Inosyl-L-homocysteine; S-Ribosyl-L-homocysteine; S-Methyl-5-thio-D-ribose 1-phosphate; S-Methyl-5-thio-D-ribulose 1-phosphate; Nicotianamine; Aminoacyl-L-methionine; S-Glutathionyl-L-cysteine; 3-Sulfinylpyruvate; 3-Sulfopyruvate; 3-Mercaptolactate; S-Sulfo-L-cysteine; Ethylene; 3-(Methylthio)propanoate; Sulfur dioxide; 1-Deoxy-D-xylulose 5-phosphate; HSO3-; (S)-3-Sulfolactate; (2R)-3-Sulfolactate; 1,2-Dihydroxy-5-(methylthio)pent-1-en-3-one; 2,3-Diketo-5-methylthiopentyl-1-phosphate; 2-Hydroxy-3-keto-5-methylthiopentenyl-1-phosphate; N-Acyl-L-homoserine lactone; 5'-S-Methyl-5'-thioinosine; gamma-L-Glutamyl-L-2-aminobutyrate; Ophthalmate; S-Methyl-1-thio-D-xylulose 5-phosphate

Name of this pathway: Cysteine and methionine metabolism - Propionimicrobium sp. PCR01-08-3
KEGG pathway prop00270
Class: Metabolism > Amino acid metabolism

Cysteine and methionine are sulfur-containing amino acids. Cysteine is synthesized from serine through different pathways in different organism groups. In bacteria and plants, cysteine is converted from serine (via acetylserine) by transfer of hydrogen sulfide. In animals, methionine-derived homocysteine is used as sulfur source and its condensation product with serine (cystathionine) is converted to cysteine. Cysteine is metabolized to pyruvate in multiple routes. Methionine is an essential amino acid, which animals cannot synthesize. In bacteria and plants, methionine is synthesized from aspartate. S-Adenosylmethionine (SAM), synthesized from methionine and ATP, is a methyl group donor in many important transfer reactions including DNA methylation for regulation of gene expression. SAM may also be used to regenerate methionine in the methionine salvage pathway.

Modules complete in this genome:
- Cysteine biosynthesis, serine => cysteine (M00021)
- Methionine biosynthesis, aspartate => homoserine => methionine (M00017)

Related pathways:
- Glycolysis / Gluconeogenesis; Alanine, aspartate and glutamate metabolism; Glycine, serine and threonine metabolism; Valine, leucine and isoleucine biosynthesis; Taurine and hypotaurine metabolism; Glutathione metabolism; Pyruvate metabolism; Propanoate metabolism; Pantothenate and CoA biosynthesis; Terpenoid backbone biosynthesis; Sulfur metabolism
